Organism: Acetobacter pomorum. Proteins placed by automatic annotation (unreviewed entries).

Sub-pathway: (R,R)-butane-2,3-diol from pyruvate
Step 2 of 3: acetolactate decarboxylase (EC 4.1.1.5). Genes: budA (CSR02_00915, A0A2G4RG63)
  (2S)-2-acetolactate + H(+) = (R)-acetoin + CO2 [RHEA:21580]

Pathway: (R,R)-butane-2,3-diol biosynthesis (polyol metabolism) in Acetobacter pomorum.
